Organism: Oropetium thomaeum
Source: PlantRegMap
Method: promoter motif matches that lie in conserved elements or pass the FunTFBS conservation filter

Targets with a functional binding site (FunTFBS) (8):
Oropetium_20150105_05464, Oropetium_20150105_12063, Oropetium_20150105_16913, Oropetium_20150105_17661, Oropetium_20150105_18114, Oropetium_20150105_19089, Oropetium_20150105_20946, Oropetium_20150105_25184

Targets with a motif in a conserved element (22):
Oropetium_20150105_04941, Oropetium_20150105_23934, Oropetium_20150105_05733, Oropetium_20150105_21388, Oropetium_20150105_13957, Oropetium_20150105_17327, Oropetium_20150105_04349, Oropetium_20150105_08169, Oropetium_20150105_02872, Oropetium_20150105_01193, Oropetium_20150105_14237, Oropetium_20150105_16868, Oropetium_20150105_01739, Oropetium_20150105_04940, Oropetium_20150105_01473, Oropetium_20150105_10143, Oropetium_20150105_12248, Oropetium_20150105_20083, Oropetium_20150105_27904, Oropetium_20150105_24304, Oropetium_20150105_00673, Oropetium_20150105_28251

Regulon: Oropetium_20150105_05464 targets
